Organism: Fragaria vesca
Source: MapMan bin assignment (PLAZA 5.0)

Genes assigned to this bin (8):
FvH4_1g07610, FvH4_1g07620, FvH4_2g30990, FvH4_2g39230, FvH4_3g03260, FvH4_3g04610, FvH4_6g24620, FvH4_7g02150

MapMan bin: Phytohormone action > cytokinin > conjugation and degradation > cytokinin dehydrogenase
Identifier: 11.4.3.2
Parent bin: Phytohormone action > cytokinin > conjugation and degradation
